Organism: Photobacterium aquae. Proteins placed by automatic annotation (unreviewed entries).

Sub-pathway: malonyl-CoA from acetyl-CoA
Step 1 of 1: biotin carboxylase (EC 6.3.4.14). Genes: ABT56_08405 (A0A0J1H4C0)
  N(6)-biotinyl-L-lysyl-[protein] + hydrogencarbonate + ATP = N(6)-carboxybiotinyl-L-lysyl-[protein] + ADP + phosphate + H(+) [RHEA:13501]
Step 1 of 1: acetyl-CoA carboxytransferase (EC 2.1.3.15). Genes: accD (ABT56_17125, A0A0J1GWG2), accA (ABT56_03880, A0A0J1H9Y0)
  N(6)-carboxybiotinyl-L-lysyl-[protein] + acetyl-CoA = N(6)-biotinyl-L-lysyl-[protein] + malonyl-CoA [RHEA:54728]

Pathway: malonyl-CoA biosynthesis (lipid metabolism) in Photobacterium aquae.
